AMP biosynthesis via de novo pathway in Antarcticibacterium arcticum

Class: Purine metabolism. Proteins placed by automatic annotation (unreviewed entries).

Sub-pathway: AMP from IMP
Step 1 of 2: adenylosuccinate synthase (EC 6.3.4.4). Genes: purA (FK178_06670, A0A5B8YLA7)
  IMP + L-aspartate + GTP = N(6)-(1,2-dicarboxyethyl)-AMP + GDP + phosphate + 2 H(+) [RHEA:15753]
Step 2 of 2: adenylosuccinate lyase (EC 4.3.2.2). Genes: purB (FK178_05660, A0A5B8YK61)
  N(6)-(1,2-dicarboxyethyl)-AMP = fumarate + AMP [RHEA:16853]
  (2S)-2-[5-amino-1-(5-phospho-beta-D-ribosyl)imidazole-4-carboxamido]succinate = 5-amino-1-(5-phospho-beta-D-ribosyl)imidazole-4-carboxamide + fumarate [RHEA:23920]
